A KEGG organism pathway
Organism: Acinetobacter equi (Prokaryotes > Bacteria > other Gammaproteobacteria > Acinetobacter)
Projected from a reference pathway through KEGG orthologs, so not all of it need apply to this organism.
Only part of this genome's gene assignments is listed here.

Reactions
Feruloyl-CoA => 4-Hydroxy-3-methoxyphenyl-beta-hydroxypropanoyl-CoA. Feruloyl-CoA + H2O <=> 4-Hydroxy-3-methoxyphenyl-beta-hydroxypropanoyl-CoA (R05772, EC 4.1.2.61). Catalysed by feruloyl-CoA hydratase/lyase: AOY20_07255.
4-Hydroxy-3-methoxyphenyl-beta-hydroxypropanoyl-CoA <=> 4-Hydroxy-3-methoxy-benzaldehyde + Acetyl-CoA (R05773, EC 4.1.2.61). Catalysed by feruloyl-CoA hydratase/lyase: AOY20_07255.

Name of this pathway: Biosynthesis of various alkaloids - Acinetobacter equi
KEGG pathway aei00996
Class: Metabolism > Biosynthesis of other secondary metabolites
